Pathway: Porphyrin metabolism - Thermoanaerobacter kivui
KEGG pathway tki00860
Organism: Thermoanaerobacter kivui (Prokaryotes > Bacteria > Clostridia > Thermoanaerobacter)
The steps and any description are KEGG's general ones. This genome's genes are matched to them by orthology.
Class: Metabolism > Metabolism of cofactors and vitamins

[Cobalamin biosynthesis, anaerobic, uroporphyrinogen III => sirohydrochlorin => cobyrinate a,c-diamide (module M00924, partly present)]
(1) Uroporphyrinogen III => Precorrin 2. 2 S-Adenosyl-L-methionine + Uroporphyrinogen III <=> 2 S-Adenosyl-L-homocysteine + Precorrin 2 (R03194, EC 2.1.1.107). Catalysed by uroporphyrinogen III methyltransferase / synthase: hemD (TKV_c03320).
(2) Precorrin 2 => Sirohydrochlorin. Precorrin 2 + NAD+ <=> Sirohydrochlorin + NADH + H+ (R03947, EC 1.3.1.76). Catalysed by precorrin-2 dehydrogenase: cysG (TKV_c03340).
(3) Sirohydrochlorin => Cobalt-sirohydrochlorin. Reaction R05807. No gene is listed for this step.
(4) Cobalt-sirohydrochlorin => Cobalt-factor III. Cobalt-sirohydrochlorin + S-Adenosyl-L-methionine <=> Cobalt-factor III + S-Adenosyl-L-homocysteine (R05808, EC 2.1.1.151). Catalysed by precorrin-2/cobalt-factor-2 C20-methyltransferase: cbiL (TKV_c03250).
(5) Cobalt-factor III => Cobalt-precorrin 4. S-Adenosyl-L-methionine + Cobalt-factor III + Reduced acceptor <=> S-Adenosyl-L-homocysteine + Cobalt-precorrin 4 + Acceptor (R11580, EC 2.1.1.272). Catalysed by precorrin-3B C17-methyltransferase / cobalt-factor III methyltransferase: cbiH (TKV_c03280).
(6) Cobalt-precorrin 4 => Cobalt-precorrin 5A. Cobalt-precorrin 4 + S-Adenosyl-L-methionine <=> Cobalt-precorrin 5A + S-Adenosyl-L-homocysteine (R05810, EC 2.1.1.271). Catalysed by precorrin-4/cobalt-precorrin-4 C11-methyltransferase: cbiF (TKV_c03260).
(7) Cobalt-precorrin 5A => Cobalt-precorrin 5B. Cobalt-precorrin 5A + H2O <=> Cobalt-precorrin 5B + Acetaldehyde (R07772, EC 3.7.1.12). Catalysed by cobalt-precorrin 5A hydrolase: cbiG (TKV_c03270).
(8) Cobalt-precorrin 5B => Cobalt-precorrin 6. Cobalt-precorrin 5B + S-Adenosyl-L-methionine <=> Cobalt-precorrin 6 + S-Adenosyl-L-homocysteine (R07773, EC 2.1.1.195). Catalysed by cobalt-precorrin-5B (C1)-methyltransferase: cbiD (TKV_c03220).
(9) Cobalt-precorrin 6 => Cobalt-dihydro-precorrin 6. Cobalt-precorrin 6 + NADH + H+ <=> Cobalt-dihydro-precorrin 6 + NAD+ (R05812, EC 1.3.1.106). Catalysed by precorrin-6A/cobalt-precorrin-6A reductase: cbiJ (TKV_c03290).
(10) Cobalt-dihydro-precorrin 6 => Cobalt-precorrin 7. Cobalt-dihydro-precorrin 6 + S-Adenosyl-L-methionine <=> Cobalt-precorrin 7 + S-Adenosyl-L-homocysteine + CO2 (R07774, EC 2.1.1.196). Catalysed by cobalt-precorrin-6B (C15)-methyltransferase: cbiT (TKV_c03240).
(11) Cobalt-precorrin 7 => Cobalt-precorrin 8. Cobalt-precorrin 7 + S-Adenosyl-L-methionine <=> Cobalt-precorrin 8 + S-Adenosyl-L-homocysteine (R07775, EC 2.1.1.289). Catalysed by cobalt-precorrin-7 (C5)-methyltransferase: cbiE (TKV_c03230).
(12) Cobalt-precorrin 8 <=> Cobyrinate (R05814, EC 5.4.99.60). Catalysed by precorrin-8X/cobalt-precorrin-8 methylmutase: cbiC (TKV_c03210).
(13) Cobyrinate => Cob(II)yrinate a,c diamide. Cobyrinate + 2 L-Glutamine + 2 ATP + 2 H2O <=> Cob(II)yrinate a,c diamide + 2 L-Glutamate + 2 ADP + 2 Orthophosphate (R05815, EC 6.3.5.11). Catalysed by cobyrinic acid a,c-diamide synthase: cobB (TKV_c03120).

[Cobalamin biosynthesis, cobyrinate a,c-diamide => cobalamin (module M00122, partly present)]
(1) Cob(II)yrinate a,c diamide => Adenosyl cobyrinate a,c diamide. 2 ATP + 2 Cob(II)yrinate a,c diamide + [Reduced NADPH---hemoprotein reductase] <=> 2 Triphosphate + 2 Adenosyl cobyrinate a,c diamide + [Oxidized NADPH---hemoprotein reductase] (R12184, EC 2.5.1.17). Catalysed by cob(I)alamin adenosyltransferase: btuR1 (TKV_c03050), btuR2 (TKV_c08540).
(2) Adenosyl cobyrinate a,c diamide => Adenosyl cobyrinate hexaamide. Adenosyl cobyrinate a,c diamide + 4 L-Glutamine + 4 ATP + 4 H2O <=> Adenosyl cobyrinate hexaamide + 4 L-Glutamate + 4 Orthophosphate + 4 ADP (R05225, EC 6.3.5.10). Catalysed by adenosylcobyric acid synthase: cobQ (TKV_c03130).
(3) Adenosyl cobyrinate hexaamide => Adenosyl cobinamide. ATP + Adenosyl cobyrinate hexaamide + (R)-1-Aminopropan-2-ol <=> ADP + Orthophosphate + Adenosyl cobinamide (R07302, EC 6.3.1.10). Catalysed by adenosylcobinamide-phosphate synthase: cobD1 (TKV_c03140).
(4) Adenosyl cobinamide => Adenosyl cobinamide phosphate. Adenosyl cobinamide + ATP <=> Adenosyl cobinamide phosphate + ADP (R05221, EC 2.7.1.156). Catalysed by adenosylcobinamide kinase / adenosylcobinamide-phosphate guanylyltransferase: cobU (TKV_c03180). Alternatively: Adenosyl cobinamide + GTP <=> Adenosyl cobinamide phosphate + GDP (R06558, EC 2.7.1.156). Catalysed by adenosylcobinamide kinase / adenosylcobinamide-phosphate guanylyltransferase: cobU.
Alternative to steps 3-4: Adenosyl cobyrinate hexaamide => Adenosyl cobinamide phosphate. Adenosyl cobyrinate hexaamide + D-1-Aminopropan-2-ol O-phosphate + ATP <=> Adenosyl cobinamide phosphate + ADP + Orthophosphate (R06529, EC 6.3.1.10). Catalysed by adenosylcobinamide-phosphate synthase: cobD1.
(5) Adenosyl cobinamide phosphate => Adenosine-GDP-cobinamide. Adenosyl cobinamide phosphate + GTP <=> Adenosine-GDP-cobinamide + Diphosphate (R05222, EC 2.7.7.62). Catalysed by adenosylcobinamide kinase / adenosylcobinamide-phosphate guanylyltransferase: cobU.
(6) New starting compound: Dimethylbenzimidazole => N1-(5-Phospho-alpha-D-ribosyl)-5,6-dimethylbenzimidazole. Nicotinate D-ribonucleotide + Dimethylbenzimidazole <=> Nicotinate + N1-(5-Phospho-alpha-D-ribosyl)-5,6-dimethylbenzimidazole + H+ (R04148, EC 2.4.2.21). Catalysed by nicotinate-nucleotide--dimethylbenzimidazole phosphoribosyltransferase: cobT (TKV_c15640).
(7) N1-(5-Phospho-alpha-D-ribosyl)-5,6-dimethylbenzimidazole => alpha-Ribazole. Reaction R04594. No gene is listed for this step.
(8) Adenosine-GDP-cobinamide + alpha-Ribazole => Cobamide coenzyme. Cobamide coenzyme + GMP <=> Adenosine-GDP-cobinamide + alpha-Ribazole (R05223, EC 2.7.8.26). Catalysed by adenosylcobinamide-GDP ribazoletransferase: cobS (TKV_c19660).

[Cobalamin biosynthesis, aerobic, uroporphyrinogen III => precorrin 2 => cobyrinate a,c-diamide (module M00925, partly present)]
(1) Uroporphyrinogen III => Precorrin 2. Reaction R03194 (hemD), as in step 1 of module M00924.
(2) Precorrin 2 => Precorrin 3A. S-Adenosyl-L-methionine + Precorrin 2 <=> S-Adenosyl-L-homocysteine + Precorrin 3A + H+ (R03948, EC 2.1.1.130). Catalysed by precorrin-2/cobalt-factor-2 C20-methyltransferase: cbiL.
(3) Precorrin 3A => Precorrin 3B. Reaction R05217. No gene is listed for this step.
(4) Precorrin 3B => Precorrin 4. S-Adenosyl-L-methionine + Precorrin 3B <=> S-Adenosyl-L-homocysteine + Precorrin 4 (R05180, EC 2.1.1.131). Catalysed by precorrin-3B C17-methyltransferase / cobalt-factor III methyltransferase: cbiH.
(5) Precorrin 4 => Precorrin 5. S-Adenosyl-L-methionine + Precorrin 4 <=> S-Adenosyl-L-homocysteine + Precorrin 5 (R05181, EC 2.1.1.133). Catalysed by precorrin-4/cobalt-precorrin-4 C11-methyltransferase: cbiF.
(6) Precorrin 5 => Precorrin 6X. Reaction R05219. No gene is listed for this step.
(7) Precorrin 6X => Precorrin 6Y. Precorrin 6Y + NADP+ <=> Precorrin 6X + NADPH + H+ (R05150, EC 1.3.1.54). Catalysed by precorrin-6A/cobalt-precorrin-6A reductase: cbiJ.
(8) Precorrin 6Y => Precorrin 8X. Reaction R05149. No gene is listed for this step.
(9) Precorrin 8X <=> Hydrogenobyrinate (R05177, EC 5.4.99.61). Catalysed by precorrin-8X/cobalt-precorrin-8 methylmutase: cbiC.
(10) Hydrogenobyrinate => Hydrogenobyrinate a,c diamide. Hydrogenobyrinate + 2 L-Glutamine + 2 ATP + 2 H2O <=> Hydrogenobyrinate a,c diamide + 2 Orthophosphate + 2 L-Glutamate + 2 ADP (R05224, EC 6.3.5.9). Catalysed by cobyrinic acid a,c-diamide synthase: cobB.
(11) Hydrogenobyrinate a,c diamide => Cob(II)yrinate a,c diamide. Hydrogenobyrinate a,c diamide + Cobalt ion + ATP + H2O <=> Cob(II)yrinate a,c diamide + Orthophosphate + ADP + H+ (R05227, EC 6.6.1.2). Catalysed by cobaltochelatase CobN: cobN3 (TKV_c10280), TKV_c10300, cobN4 (TKV_c16570), cobN2 (TKV_c05110), bchH (TKV_c09690).

[Heme biosynthesis, plants and bacteria, glutamate => heme (module M00121, partly present)]
(1) L-Glutamate => L-Glutamyl-tRNA(Glu). tRNA(Glu) + L-Glutamate + ATP <=> L-Glutamyl-tRNA(Glu) + Diphosphate + AMP (R05578, EC 6.1.1.17). Catalysed by glutamyl-tRNA synthetase: gltX2 (TKV_c09590).
(2) L-Glutamyl-tRNA(Glu) => (S)-4-Amino-5-oxopentanoate. L-Glutamyl-tRNA(Glu) + NADPH + H+ <=> (S)-4-Amino-5-oxopentanoate + tRNA(Glu) + NADP+ (R04109, EC 1.2.1.70). Catalysed by glutamyl-tRNA reductase: hemA (TKV_c03300).
(3) (S)-4-Amino-5-oxopentanoate => 5-Aminolevulinate. 5-Aminolevulinate <=> (S)-4-Amino-5-oxopentanoate (R02272, EC 5.4.3.8). Catalysed by glutamate-1-semialdehyde 2,1-aminomutase: hemL (TKV_c03370).
(4) 5-Aminolevulinate => Porphobilinogen. 2 5-Aminolevulinate <=> Porphobilinogen + 2 H2O (R00036, EC 4.2.1.24). Catalysed by porphobilinogen synthase: hemB (TKV_c03330).
(5) Porphobilinogen => Hydroxymethylbilane. 4 Porphobilinogen + H2O <=> Hydroxymethylbilane + 4 Ammonia (R00084, EC 2.5.1.61). Catalysed by hydroxymethylbilane synthase: hemC (TKV_c03310).
(6) Hydroxymethylbilane => Uroporphyrinogen III. Hydroxymethylbilane <=> Uroporphyrinogen III + H2O (R03165, EC 4.2.1.75). Catalysed by uroporphyrinogen III methyltransferase / synthase: hemD.
(7) Uroporphyrinogen III => Coproporphyrinogen III. Reaction R03197. No gene is listed for this step.
(8) Coproporphyrinogen III => Protoporphyrinogen IX. Coproporphyrinogen III + 2 S-Adenosyl-L-methionine <=> Protoporphyrinogen IX + 2 CO2 + 2 L-Methionine + 2 5'-Deoxyadenosine (R06895, EC 1.3.98.3). Catalysed by oxygen-independent coproporphyrinogen III oxidase: hemN1 (TKV_c09450).
(9) Protoporphyrinogen IX => Protoporphyrin. Reaction R03222 or R09489 or R12605. No gene is listed for this step.
(10) Protoporphyrin => Heme. Reaction R00310. No gene is listed for this step.

[Further reactions]
Cob(I)yrinate a,c diamide => Adenosyl cobyrinate a,c diamide. Cob(I)yrinate a,c diamide + ATP <=> Adenosyl cobyrinate a,c diamide + Triphosphate (R05220, EC 2.5.1.17). Catalysed by cob(I)alamin adenosyltransferase: btuR1, btuR2.
Protoporphyrin => Magnesium protoporphyrin. ATP + Protoporphyrin + Magnesium cation + H2O <=> ADP + Orthophosphate + Magnesium protoporphyrin + 2 H+ (R03877, EC 6.6.1.1). Catalysed by magnesium chelatase subunit D: TKV_c05160.
Adenosyl cobinamide => Adenosyl cobyrinate hexaamide. Adenosyl cobyrinate hexaamide + (R)-1-Aminopropan-2-ol <=> Adenosyl cobinamide + H2O (R05226, EC 3.5.1.90). Catalysed by adenosylcobinamide hydrolase: cbiZ (TKV_c03070).
Cob(I)alamin => Cobamide coenzyme. ATP + Cob(I)alamin <=> Triphosphate + Cobamide coenzyme (R01492, EC 2.5.1.17). Catalysed by cob(I)alamin adenosyltransferase: btuR1, btuR2.
L-Threonine => L-Threonine O-3-phosphate. L-Threonine + ATP <=> L-Threonine O-3-phosphate + ADP (R06531, EC 2.7.1.177). Catalysed by L-threonine kinase: pduX (TKV_c19670).
L-Threonine O-3-phosphate => D-1-Aminopropan-2-ol O-phosphate. L-Threonine O-3-phosphate <=> D-1-Aminopropan-2-ol O-phosphate + CO2 (R06530, EC 4.1.1.81). Catalysed by threonine-phosphate decarboxylase: cobD2 (TKV_c03170).
Cobinamide => Adenosyl cobinamide. ATP + Cobinamide <=> Triphosphate + Adenosyl cobinamide (R07268, EC 2.5.1.17). Catalysed by cob(I)alamin adenosyltransferase: btuR1, btuR2.
